# holoprosencephaly 4

Organism: Mus musculus
Source: Rat Genome Database disease ontology annotations
Evidence codes: ISO sequence orthology

A holoprosencephaly that has material basis in heterozygous mutation in the TGIF gene on chromosome 18p11.

Genes annotated directly (1):
- Tgif1 (TGFB-induced factor homeobox 1): ISO from CTD; ISO from OMIM; ISO from ClinVar PMID:10835638

Identifier: DOID:0110880
Synonyms: HPE4
Parent terms: is a autosomal dominant disease; is a holoprosencephaly
